One subsystem of EMBL GEMs Lampropedia cohaerens CT6, a genome-scale metabolic model of Lampropedia cohaerens CT6: 7 reactions and 8 genes.
The model file names no subsystems; reactions are grouped by the subsystem or pathway that their identifiers have in BiGG, VMH, KEGG or MetaCyc, so a group may be only a fragment of its pathway.

1. Glutaminase, EC 6.3.5.5
   L-Glutamine + H2O => L-Glutamate + Ammonium  (periplasm)
   Genes: WP_084824958.1

2. Glutamine synthetase, EC 6.3.1.2
   ATP + L-Glutamate + Ammonium => ADP + L-Glutamine + H+ + Phosphate  (cytosol)
   Genes: WP_046742146.1 or WP_046742673.1

3. Glutaminase, EC 6.3.5.5
   L-Glutamine + H2O => L-Glutamate + Ammonium  (cytosol)
   Genes: WP_084824958.1

4. Glutamate dehydrogenase  NAD, EC 1.4.1.4
   L-Glutamate + H2O + NAD+ => 2-Oxoglutarate + H+ + NADH + Ammonium  (cytosol)
   Genes: WP_046741930.1 or WP_084824650.1

5. Glutamate dehydrogenase (NADP), EC 1.4.1.4
   L-Glutamate + H2O + NADP+ <=> 2-Oxoglutarate + H+ + NADPH + Ammonium  (cytosol)
   Genes: WP_046741930.1 or WP_084824650.1

6. Glutamate synthase  NADH2, EC 1.4.1.14
   2-Oxoglutarate + L-Glutamine + H+ + NADH => 2 L-Glutamate + NAD+  (cytosol)
   Genes: WP_046740711.1 and WP_046741651.1

7. Glutamate synthase (NADPH), EC 1.4.1.13
   2-Oxoglutarate + L-Glutamine + H+ + NADPH => 2 L-Glutamate + NADP+  (cytosol)
   Genes: WP_046741651.1 and WP_046741652.1

Genes: WP_046742146.1, WP_046742673.1, WP_046741930.1, WP_084824650.1, WP_084824958.1, WP_046740711.1, WP_046741651.1, WP_046741652.1

Subsystem: Glutamate metabolism